L-phenylalanine biosynthesis in Bacillus gobiensis

Class: Amino-acid biosynthesis. Proteins placed by automatic annotation (unreviewed entries).

Sub-pathway: phenylpyruvate from prephenate
Step 1 of 1: prephenate dehydratase (EC 4.2.1.51). Genes: pheA (AM592_09675, A0A0M4FVR0)
  prephenate + H(+) = 3-phenylpyruvate + CO2 + H2O [RHEA:21648]
